Organism: Homo sapiens

Components:
1. SEMA3D (Semaphorin-3D, UniProt O95025)
2. GLA (Alpha-galactosidase A, UniProt P06280)
3. SEMA3F (Semaphorin-3F, UniProt Q13275)
4. SEMA3A (Semaphorin-3A, UniProt Q14563)
5. SEMA3C (Semaphorin-3C, UniProt Q99985)
6. GAL3ST1 (Galactosylceramide sulfotransferase, UniProt Q99999)

hu.MAP: huMAP3_14795.1
Evidence: machine learning method evidence used in automatic assertion (ECO:0008004)

Complex: Predicted complex GAL3ST1-GLA-SEMA3A-SEMA3C and others
Complex Portal accession: CPX-23912